# Valine, leucine and isoleucine degradation - Gelria sp. Kuro-4
KEGG pathway gek00280
Organism: Gelria sp. Kuro-4 (Prokaryotes > Bacteria > Clostridia > Gelria)
Genes are placed on KEGG's reference pathway by orthology. The organism may not use every step.
Only part of this genome's gene assignments is listed here.
Class: Metabolism > Amino acid metabolism

Propanoyl-CoA metabolism, propanoyl-CoA => succinyl-CoA (module M00741, partly present)
(1) Propanoyl-CoA => (S)-Methylmalonyl-CoA. Reaction R01859.
(2) (S)-Methylmalonyl-CoA <=> (R)-Methylmalonyl-CoA. (R)-Methylmalonyl-CoA <=> (S)-Methylmalonyl-CoA (R02765, EC 5.1.99.1). Catalysed by methylmalonyl-CoA/ethylmalonyl-CoA epimerase: kuro4_17990.
(3) (R)-Methylmalonyl-CoA <=> Succinyl-CoA (R00833, EC 5.4.99.2). Catalysed by methylmalonyl-CoA mutase, N-terminal domain: kuro4_17960; methylmalonyl-CoA mutase, C-terminal domain: kuro4_17970.

Further reactions
L-Leucine <=> 4-Methyl-2-oxopentanoate. L-Leucine + 2-Oxoglutarate <=> 4-Methyl-2-oxopentanoate + L-Glutamate (R01090, EC 2.6.1.42). Catalysed by branched-chain amino acid aminotransferase: ilvE (kuro4_01240).
Enzyme N6-(dihydrolipoyl)lysine => Enzyme N6-(lipoyl)lysine. Enzyme N6-(dihydrolipoyl)lysine + NAD+ <=> Enzyme N6-(lipoyl)lysine + NADH + H+ (R07618, EC 1.8.1.4). Catalysed by dihydrolipoyl dehydrogenase: acoL_1 (kuro4_02330), acoL_2 (kuro4_02920).
L-Leucine <=> 4-Methyl-2-oxopentanoate. L-Leucine + H2O + NAD+ <=> 4-Methyl-2-oxopentanoate + Ammonia + NADH + H+ (R01088, EC 1.4.1.9). Catalysed by leucine dehydrogenase: dhlE (kuro4_11330).
(S)-2-Methylbutanoyl-CoA => 2-Methylbut-2-enoyl-CoA. (S)-2-Methylbutanoyl-CoA + Acceptor <=> 2-Methylbut-2-enoyl-CoA + Reduced acceptor (R03172, EC 1.3.8.1). Catalysed by butyryl-CoA dehydrogenase: kuro4_13050, kuro4_15400.
2-Methylpropanoyl-CoA => 2-Methylprop-2-enoyl-CoA. 2-Methylpropanoyl-CoA + Acceptor <=> 2-Methylprop-2-enoyl-CoA + Reduced acceptor (R02661, EC 1.3.8.1). Catalysed by butyryl-CoA dehydrogenase: kuro4_13050, kuro4_15400.
L-Valine <=> 3-Methyl-2-oxobutanoic acid. L-Valine + 2-Oxoglutarate <=> 3-Methyl-2-oxobutanoic acid + L-Glutamate (R01214, EC 2.6.1.42). Catalysed by branched-chain amino acid aminotransferase: ilvE.
L-Valine <=> 3-Methyl-2-oxobutanoic acid. L-Valine + H2O + NAD+ <=> 3-Methyl-2-oxobutanoic acid + Ammonia + NADH + H+ (R01434, EC 1.4.1.9). Catalysed by leucine dehydrogenase: dhlE.
L-Isoleucine <=> (S)-3-Methyl-2-oxopentanoic acid. L-Isoleucine + 2-Oxoglutarate <=> (S)-3-Methyl-2-oxopentanoic acid + L-Glutamate (R02199, EC 2.6.1.42). Catalysed by branched-chain amino acid aminotransferase: ilvE.
